# Phenazine biosynthesis - Nocardia gipuzkoensis
KEGG pathway ngp00405
Organism: Nocardia gipuzkoensis (Prokaryotes > Bacteria > Actinomycetota > Nocardia)
Derived from the reference map by orthology, which does not show that the pathway is active here.
Only part of this genome's gene assignments is listed here.
Class: Metabolism > Biosynthesis of other secondary metabolites

[Reactions]
Chorismate => Anthranilate. Chorismate + L-Glutamine <=> Anthranilate + Pyruvate + L-Glutamate (R00986, EC 4.1.3.27). Catalysed by anthranilate synthase component I: LTT66_01855.
